Zeatin biosynthesis - Cucurbita pepo subsp. pepo (vegetable marrow)
KEGG pathway cpep00908
Organism: Cucurbita pepo subsp. pepo (vegetable marrow) (Eukaryotes > Plants > Eudicots > Cucumber family)
Genes are placed on KEGG's reference pathway by orthology. The organism may not use every step.
Class: Metabolism > Metabolism of terpenoids and polyketides

Zeatin is a member of the cytokinin family, a class of phytohormones involved in various processes of growth and development in plants. Most abundant cytokinins are adenine-type, where the N6 position of adenine is substituted with an isoprenoid, such as in zeatin, or an aromatic side chain, such as in kinetin. Zeatin can be synthesized in two different pathways: the tRNA pathway and the AMP pathway. In the tRNA pathway zeatin is a recycled product of isopentenylated tRNAs. In the AMP pathway zeatin is synthesized from an isopentenyl donor, dimethylallyl diphosphate (DMAPP), and AMP, ADP, or ATP by isopentenyltransferases. After synthesis cytokinins can be glucosylated.

Reactions
Dimethylallyl diphosphate + tRNA => tRNA containing 6-isopentenyladenosine. Dimethylallyl diphosphate + tRNA adenine <=> Diphosphate + tRNA containing 6-isopentenyladenosine (R01122, EC 2.5.1.75). Catalysed by tRNA dimethylallyltransferase: IPT2 (111798479), IPT9 (111810731).
UDP-glucose + cis-Zeatin => O-beta-D-Glucopyranosyl-cis-zeatin + UDP. UDP-glucose + cis-Zeatin <=> UDP + O-beta-D-Glucopyranosyl-cis-zeatin (R07260, EC 2.4.1.215). Catalysed by cis-zeatin O-glucosyltransferase: 111781590, 111804422, 111804547, 111804351.
Dimethylallyl diphosphate + AMP => N6-(delta2-Isopentenyl)-adenosine 5'-monophosphate. Dimethylallyl diphosphate + AMP <=> Diphosphate + N6-(delta2-Isopentenyl)-adenosine 5'-monophosphate (R04038, EC 2.5.1.27). Catalysed by adenylate dimethylallyltransferase (cytokinin synthase): 111786002, 111778376, 111786246, 111779083, 111787133, 111779682, 111811102, 111800656, 111806355, IPT1 (111802018), 111811906, 111806983, 111792726, 111790042, 111809068.
N6-(delta2-Isopentenyl)-adenosine 5'-monophosphate => trans-Zeatin riboside monophosphate. N6-(delta2-Isopentenyl)-adenosine 5'-monophosphate + [Reduced NADPH---hemoprotein reductase] + Oxygen <=> trans-Zeatin riboside monophosphate + [Oxidized NADPH---hemoprotein reductase] + H2O (R08055). Catalysed by cytokinin trans-hydroxylase: 111787613, 111788489, 111794342, 111791442, 111809062.
Dihydrozeatin + UDP-glucose => UDP + Dihydrozeatin-O-glucoside. Dihydrozeatin + UDP-glucose <=> Dihydrozeatin-O-glucoside + UDP (R08076, EC 2.4.1.-). Catalysed by UDP-glucosyltransferase 73C: 111800115, 111804505, 111790157, 111803683, 111799856, 111789762, 111800956, 111791546.
N6-(Delta2-Isopentenyl)-adenine => 3-Methyl-2-butenal + Adenine. N6-(Delta2-Isopentenyl)-adenine + H2O + Acceptor <=> Adenine + 3-Methyl-2-butenal + Reduced acceptor (R05708, EC 1.5.99.12). Catalysed by cytokinin dehydrogenase: 111785053, 111789088, 111788155, 111781792, 111780058, 111780059, 111805242, 111792967, 111803163, 111789946, CKX7 (111796710), 111793941, CKX6 (111809842), 111799187, 111804846, 111799248.
Dimethylallyl diphosphate + ATP => Isopentenyladenosine-5'-triphosphate. Dimethylallyl diphosphate + ATP <=> Isopentenyladenosine-5'-triphosphate + Diphosphate (R08051, EC 2.5.1.112). Catalysed by adenylate dimethylallyltransferase (cytokinin synthase): 111786002, 111778376, 111786246, 111779083, 111787133, 111779682, 111811102, 111800656, 111806355, IPT1, 111811906, 111806983, 111792726, 111790042, 111809068.
Isopentenyladenosine-5'-triphosphate => trans-Zeatin riboside triphosphate. Isopentenyladenosine-5'-triphosphate + [Reduced NADPH---hemoprotein reductase] + Oxygen <=> trans-Zeatin riboside triphosphate + [Oxidized NADPH---hemoprotein reductase] + H2O (R08053). Catalysed by cytokinin trans-hydroxylase: 111787613, 111788489, 111794342, 111791442, 111809062.
Isopentenyladenosine-5'-diphosphate => trans-Zeatin riboside diphosphate. Isopentenyladenosine-5'-diphosphate + [Reduced NADPH---hemoprotein reductase] + Oxygen <=> trans-Zeatin riboside diphosphate + [Oxidized NADPH---hemoprotein reductase] + H2O (R08054). Catalysed by cytokinin trans-hydroxylase: 111787613, 111788489, 111794342, 111791442, 111809062.
Dimethylallyl diphosphate + ADP => Isopentenyladenosine-5'-diphosphate. Dimethylallyl diphosphate + ADP <=> Isopentenyladenosine-5'-diphosphate + Diphosphate (R08052, EC 2.5.1.112). Catalysed by adenylate dimethylallyltransferase (cytokinin synthase): 111786002, 111778376, 111786246, 111779083, 111787133, 111779682, 111811102, 111800656, 111806355, IPT1, 111811906, 111806983, 111792726, 111790042, 111809068.
